Nitrotoluene degradation - Streptomonospora litoralis
KEGG pathway strr00633
Organism: Streptomonospora litoralis (Prokaryotes > Bacteria > Actinomycetota > Streptomonospora)
The steps and any description are KEGG's general ones. This genome's genes are matched to them by orthology.
Class: Metabolism > Xenobiotics biodegradation and metabolism

Reactions:
2,4-Diamino-6-nitrotoluene <=> 2,4-Diamino-6-hydroxylaminotoluene (R08034, EC 1.12.99.6). Catalysed by hydrogenase large subunit: EKD16_08770; hydrogenase small subunit: EKD16_08765.
